L-valine degradation in Lentinus brumalis

Class: Amino-acid degradation. Proteins placed by automatic annotation (unreviewed entries).

Member: 3-hydroxyisobutyrate dehydrogenase (EC 1.1.1.31). Genes: OH76DRAFT_664160 (A0A371D705)
  3-hydroxy-2-methylpropanoate + NAD(+) = 2-methyl-3-oxopropanoate + NADH + H(+) [RHEA:17681]
